L-arginine biosynthesis in Croceibacterium xixiisoli

Class: Amino-acid biosynthesis. Proteins placed by automatic annotation (unreviewed entries).

Sub-pathway: N(2)-acetyl-L-ornithine from L-glutamate
Step 1 of 4: amino-acid N-acetyltransferase (EC 2.3.1.1); glutamate N-acetyltransferase (EC 2.3.1.35). Genes: argJ (GRI97_12280, A0A6I4TUL8)
  L-glutamate + acetyl-CoA = N-acetyl-L-glutamate + CoA + H(+) [RHEA:24292]
  N(2)-acetyl-L-ornithine + L-glutamate = N-acetyl-L-glutamate + L-ornithine [RHEA:15349]
Step 2 of 4: acetylglutamate kinase (EC 2.7.2.8). Genes: argB (GRI97_01830, A0A6I4TS31)
  N-acetyl-L-glutamate + ATP = N-acetyl-L-glutamyl 5-phosphate + ADP [RHEA:14629]
Step 3 of 4: N-acetyl-gamma-glutamyl-phosphate reductase (EC 1.2.1.38). Genes: argC (GRI97_04120, A0A6I4TSS3)
  N-acetyl-L-glutamate 5-semialdehyde + phosphate + NADP(+) = N-acetyl-L-glutamyl 5-phosphate + NADPH + H(+) [RHEA:21588]
Step 4 of 4: acetylornithine transaminase (EC 2.6.1.11). Genes: argD (GRI97_14210, A0A6I4TWC3)
  N(2)-acetyl-L-ornithine + 2-oxoglutarate = N-acetyl-L-glutamate 5-semialdehyde + L-glutamate [RHEA:18049]

Sub-pathway: carbamoyl phosphate from bicarbonate
Step 1 of 1: carbamoyl-phosphate synthase (glutamine-hydrolyzing) (EC 6.3.5.5). Genes: carA (GRI97_17930, A0A6I4U0N1)
  hydrogencarbonate + L-glutamine + 2 ATP + H2O = carbamoyl phosphate + L-glutamate + 2 ADP + phosphate + 2 H(+) [RHEA:18633]
  L-glutamine + H2O = L-glutamate + NH4(+) [RHEA:15889]
Step 1 of 1: carbamoyl-phosphate synthase (glutamine-hydrolyzing) (EC 6.3.5.5); carbamoyl-phosphate synthase (ammonia) (EC 6.3.4.16). Genes: carB (GRI97_17925, A0A6I4TZV9)
  hydrogencarbonate + L-glutamine + 2 ATP + H2O = carbamoyl phosphate + L-glutamate + 2 ADP + phosphate + 2 H(+) [RHEA:18633]
  hydrogencarbonate + NH4(+) + 2 ATP = carbamoyl phosphate + 2 ADP + phosphate + 2 H(+) [RHEA:18029]

Sub-pathway: L-arginine from L-ornithine and carbamoyl phosphate
Step 2 of 3: argininosuccinate synthase (EC 6.3.4.5). Genes: argG (GRI97_07725, A0A6I4TX25)
  L-citrulline + L-aspartate + ATP = 2-(N(omega)-L-arginino)succinate + AMP + diphosphate + H(+) [RHEA:10932]
Step 3 of 3: argininosuccinate lyase (EC 4.3.2.1). Genes: argH (GRI97_11595, A0A6I4TUZ3)
  2-(N(omega)-L-arginino)succinate = fumarate + L-arginine [RHEA:24020]
